Organism: Utricularia gibba
Source: MapMan bin assignment (PLAZA 5.0)

Genes assigned to this bin (1):
- unitig_699.g19640

MapMan bin: Vesicle trafficking > endocytic trafficking > ESCRT-mediated sorting > ESCRT-III complex > regulatory component PROS
Identifier: 22.4.1.3.8
Parent bin: Vesicle trafficking > endocytic trafficking > ESCRT-mediated sorting > ESCRT-III complex
